7-cyano-7-deazaguanine biosynthesis in Malikia spinosa

Class: Purine metabolism. Proteins placed by automatic annotation (unreviewed entries).

Member: 6-carboxytetrahydropterin synthase (EC 4.1.2.50). Genes: C6P61_12740 (A0A2S9KCR0)
  7,8-dihydroneopterin 3'-triphosphate + H2O = 6-carboxy-5,6,7,8-tetrahydropterin + triphosphate + acetaldehyde + 2 H(+) [RHEA:27966]
Member: 7-carboxy-7-deazaguanine synthase (EC 4.3.99.3). Genes: queE (C6P61_12735, A0A2S9KCR7)
  6-carboxy-5,6,7,8-tetrahydropterin + H(+) = 7-carboxy-7-carbaguanine + NH4(+) [RHEA:27974]
Member: 7-cyano-7-deazaguanine synthase (EC 6.3.4.20). Genes: queC (C6P61_02340, A0A2S9KHX0)
  7-carboxy-7-carbaguanine + NH4(+) + 2 ATP = 7-cyano-7-carbaguanine + 2 AMP + 2 diphosphate + 2 H(+) [RHEA:27982]
